Organism: Psychroflexus torquis ATCC 700755. Proteins placed by automatic annotation (unreviewed entries).

Other members. Genes: P700755_002092 (K4ITS4)

Pathway: UDP-alpha-D-xylose biosynthesis (nucleotide-sugar biosynthesis) in Psychroflexus torquis ATCC 700755.
